Vancomycin resistance - Gordonia amarae
KEGG pathway gam01502
Organism: Gordonia amarae (Prokaryotes > Bacteria > Actinomycetota > Gordonia)
The steps and any description are KEGG's general ones. This genome's genes are matched to them by orthology.
Only part of this genome's gene assignments is listed here.
Class: Human Diseases > Drug resistance: antimicrobial

Vancomycin (VCM) is a glycopeptide antibiotic agent that inhibits the synthesis of peptidolgycan in the production of bacterial cell walls. It is active in most Gram-positive bacteria and acts by binding to the D-Ala-D-Ala C-terminus of pentapeptide, thus blocking the addition of subunits to the peptidoglycan backbone. The resistance to VCM was first described among enterococci in the late 1980s in Europe. Subsequently, vancomycin-resistant enteococci (VRE) have been observed in many countries. The genes encoding resistance are carried on plasmids that can tranfer themselves from cell to cell and on tranponsons that can jump from plamids to the chromosome. Up to now, at least six resistance operon types are characterized, namely VanA, VanB, VanC, VanD, VanE and VanG. The VanA and VanB operons are detected on plasmids or in the chromosome, whereas the rest are found in the chromosome. In addition, Streptomyces, which is non-pathogenic, non-glycopeptide-producing actinomycete, also shows high-level resistance to VCM. In Streptomyces, novel genes (vanK and vanJ) are characterized with no counterparts found in the resistance clusters of pathogenic bacteria. The expression of vancomycin resistance pathway is induced by the VanS-VanR two component system, and D-Ala-D-Lac or D-Ala-D-Ser dipsipeptides are formed in place of D-Ala-D-Ala dipeptide. Thus, VCM cannot bind to pentadepsipeptide[D-Lac] or pentadepsipeptide[D-Ser]. The D-Ala-D-Lac variation shows high levels of resistance to VCM, especially in VanA type, wheras the D-Ala-D-Ser variation shows low levels of resistance. The modified pepidoglycan can interact with cross-linking enzymes (PBPs), thus cell wall is successfully formed.

## Genes
GII34_14325: phospho-N-acetylmuramoyl-pentapeptide-transferase [K01000; EC 2.7.8.13]
GII34_07375: alanine racemase [K01775; EC 5.1.1.1]
GII34_21495: D-alanine--D-alanine ligase [K01921; EC 6.3.2.4]
murF (GII34_21510): UDP-N-acetylmuramoyl-tripeptide--D-alanyl-D-alanine ligase [K01929; EC 6.3.2.10]
murG (GII34_14310): undecaprenyldiphospho-muramoylpentapeptide beta-N-acetylglucosaminyltransferase [K02563; EC 2.4.1.227]
GII34_10265: D-alanyl-D-alanine dipeptidase [K08641; EC 3.4.13.22]
